Organism: Spirodela polyrhiza
Source: MapMan bin assignment (MapMan store resource 545)

Catalytic component (1):
spipo20g0000200

Membrane-anchor component (1):
spipo5g0057600

MapMan bin: Protein modification > glycosylation > N-linked glycosylation > dolichol-phosphate-linked oligosaccharide precursor assembly > ALG13-ALG14 UDP-N-acetylglucosamine transferase heterodimer
Identifier: 18.1.1.4.2
Parent bin: Protein modification > glycosylation > N-linked glycosylation > dolichol-phosphate-linked oligosaccharide precursor assembly
Child terms with annotated genes: Protein modification > glycosylation > N-linked glycosylation > dolichol-phosphate-linked oligosaccharide precursor assembly > ALG13-ALG14 UDP-N-acetylglucosamine transferase heterodimer > catalytic component ALG13 (1); Protein modification > glycosylation > N-linked glycosylation > dolichol-phosphate-linked oligosaccharide precursor assembly > ALG13-ALG14 UDP-N-acetylglucosamine transferase heterodimer > membrane-anchor component ALG14 (1)
